MapMan bin: Lipid metabolism > phytosterol biosynthesis > phytosterol C4-demethylation complex > 3-beta hydroxysteroid dehydrogenase component CSD
Species: Aegilops tauschii
Database: MapMan bin assignment (PLAZA 5.0)
Identifier: 5.5.2.3
Parent bin: Lipid metabolism > phytosterol biosynthesis > phytosterol C4-demethylation complex

Genes assigned to this bin (4):
AET4Gv20362700, AET5Gv20013000, AET5Gv20019500, AET6Gv20394500
